A KEGG organism pathway
Organism: Amphiura filiformis (Eukaryotes > Animals > other Deuterostomes > Echinoderms)
Genes are placed on KEGG's reference pathway by orthology. The organism may not use every step.
Only part of this genome's gene assignments is listed here.

Reaction sequence 1 (genes listed for only part of it):
1) Acetyl-CoA <=> Acetoacetyl-CoA. 2 Acetyl-CoA <=> CoA + Acetoacetyl-CoA (R00238, EC 2.3.1.9). Catalysed by acetyl-CoA C-acetyltransferase: 140140939, 140141117.
2) Acetoacetyl-CoA + Acetyl-CoA => (S)-3-Hydroxy-3-methylglutaryl-CoA. (S)-3-Hydroxy-3-methylglutaryl-CoA + CoA <=> Acetyl-CoA + H2O + Acetoacetyl-CoA (R01978, EC 2.3.3.10). Catalysed by hydroxymethylglutaryl-CoA synthase: 140146041.
3) (S)-3-Hydroxy-3-methylglutaryl-CoA => (R)-Mevalonate. Reaction R02082.
4) (R)-Mevalonate => (R)-5-Phosphomevalonate. ATP + (R)-Mevalonate <=> ADP + (R)-5-Phosphomevalonate (R02245, EC 2.7.1.36). Catalysed by mevalonate kinase: 140156051.
5) (R)-5-Phosphomevalonate => (R)-5-Diphosphomevalonate. ATP + (R)-5-Phosphomevalonate <=> ADP + (R)-5-Diphosphomevalonate (R03245, EC 2.7.4.2). Catalysed by phosphomevalonate kinase: 140159090.
6) (R)-5-Diphosphomevalonate => Isopentenyl diphosphate. ATP + (R)-5-Diphosphomevalonate <=> ADP + Orthophosphate + Isopentenyl diphosphate + CO2 (R01121, EC 4.1.1.33). Catalysed by diphosphomevalonate decarboxylase: 140172720.
7) Isopentenyl diphosphate <=> Dimethylallyl diphosphate (R01123, EC 5.3.3.2). Catalysed by isopentenyl-diphosphate Delta-isomerase: 140148998.

Reaction sequence 2:
1) Dimethylallyl diphosphate + Isopentenyl diphosphate => Geranyl diphosphate. Dimethylallyl diphosphate + Isopentenyl diphosphate <=> Diphosphate + Geranyl diphosphate (R01658, EC 2.5.1.1). Catalysed by farnesyl diphosphate synthase: 140139745; geranylgeranyl diphosphate synthase, type III: 140171764.
2) Geranyl diphosphate + Isopentenyl diphosphate => trans,trans-Farnesyl diphosphate. Geranyl diphosphate + Isopentenyl diphosphate <=> Diphosphate + trans,trans-Farnesyl diphosphate (R02003, EC 2.5.1.10). Catalysed by farnesyl diphosphate synthase: 140139745; geranylgeranyl diphosphate synthase, type III: 140171764.
3) trans,trans-Farnesyl diphosphate + Isopentenyl diphosphate => Geranylgeranyl diphosphate. trans,trans-Farnesyl diphosphate + Isopentenyl diphosphate <=> Diphosphate + Geranylgeranyl diphosphate (R02061, EC 2.5.1.29). Catalysed by geranylgeranyl diphosphate synthase, type III: 140171764.

Further reactions:
- Isopentenyl phosphate => Isopentenyl diphosphate. ATP + Isopentenyl phosphate <=> ADP + Isopentenyl diphosphate (R10093, EC 2.7.4.26). Catalysed by isopentenyl phosphate kinase: 140168248.
- trans,trans-Farnesyl diphosphate => ditrans,polycis-Polyprenyl diphosphate. trans,trans-Farnesyl diphosphate + n Isopentenyl diphosphate <=> ditrans,polycis-Polyprenyl diphosphate + n Diphosphate (R05556, EC 2.5.1.87). Catalysed by ditrans,polycis-polyprenyl diphosphate synthase: 140156926.
- trans,trans-Farnesyl diphosphate => all-trans-Decaprenyl diphosphate. trans,trans-Farnesyl diphosphate + 7 Isopentenyl diphosphate <=> all-trans-Decaprenyl diphosphate + 7 Diphosphate (R09249, EC 2.5.1.91). Catalysed by decaprenyl-diphosphate synthase subunit 1: 140141989; decaprenyl-diphosphate synthase subunit 2: 140140920.
- trans,trans-Farnesyl diphosphate => S-Farnesyl protein. trans,trans-Farnesyl diphosphate + Protein-cysteine <=> S-Farnesyl protein + Diphosphate (R09844, EC 2.5.1.58). Catalysed by protein farnesyltransferase subunit beta: 140153687; protein farnesyltransferase/geranylgeranyltransferase type-1 subunit alpha: 140148772.
- S-Farnesyl protein => Protein C-terminal S-farnesyl-L-cysteine. S-Farnesyl protein + H2O <=> Protein C-terminal S-farnesyl-L-cysteine + Peptide (R09845, EC 3.4.24.84). Catalysed by STE24 endopeptidase: 140141154; intramembrane prenyl-peptidase: 140153022.
- Protein C-terminal S-farnesyl-L-cysteine => Protein C-terminal S-farnesyl-L-cysteine methyl ester. S-Adenosyl-L-methionine + Protein C-terminal S-farnesyl-L-cysteine <=> S-Adenosyl-L-homocysteine + Protein C-terminal S-farnesyl-L-cysteine methyl ester (R04496, EC 2.1.1.100). Catalysed by protein-S-isoprenylcysteine O-methyltransferase: 140160486.
- Farnesylcysteine => 2-trans,6-trans-Farnesal. Farnesylcysteine + Oxygen + H2O <=> 2-trans,6-trans-Farnesal + L-Cysteine + Hydrogen peroxide (R09562, EC 1.8.3.5, 1.8.3.6). Catalysed by prenylcysteine oxidase / farnesylcysteine lyase: 140152352.

This pathway is Terpenoid backbone biosynthesis - Amphiura filiformis.
KEGG pathway afil00900
Class: Metabolism > Metabolism of terpenoids and polyketides

Terpenoids, also known as isoprenoids, are a large class of natural products consisting of isoprene (C5) units. There are two biosynthetic pathways, the mevalonate pathway and the non-mevalonate pathway or the MEP/DOXP pathway, for the terpenoid building blocks: isopentenyl diphosphate (IPP) and dimethylallyl diphosphate (DMAPP). The action of prenyltransferases then generates higher-order building blocks: geranyl diphosphate (GPP), farsenyl diphosphate (FPP), and geranylgeranyl diphosphate (GGPP), which are the precursors of monoterpenoids (C10), sesquiterpenoids (C15), and diterpenoids (C20), respectively. Condensation of these building blocks gives rise to the precursors of sterols (C30) and carotenoids (C40). The MEP/DOXP pathway is absent in higher animals and fungi, but in green plants the MEP/DOXP and mevalonate pathways co-exist in separate cellular compartments. The MEP/DOXP pathway, operating in the plastids, is responsible for the formation of essential oil monoterpenes and linalyl acetate, some sesquiterpenes, diterpenes, and carotenoids and phytol. The mevalonate pathway, operating in the cytosol, gives rise to triterpenes, sterols, and most sesquiterpenes.

Modules complete in this genome:
- C10-C20 isoprenoid biosynthesis, non-plant eukaryotes (M00367)
- C5 isoprenoid biosynthesis, mevalonate pathway (M00095)
